Alanine and Aspartate Metabolism in Methylomonas denitrificans FJG1
Subsystem of EMBL GEMs Methylomonas denitrificans FJG1, a genome-scale metabolic model of Methylomonas denitrificans FJG1. It holds 7 reactions and 12 genes.
The model file names no subsystems; reactions are grouped by the subsystem or pathway that their identifiers have in BiGG, VMH, KEGG or MetaCyc, so a group may be only a fragment of its pathway.

1. Alanine racemase, EC 5.1.1.1
   L-Alanine <=> D-Alanine  (cytosol)
   Genes: WP_062328017.1

2. L-alanine transaminase, EC 2.6.1.2
   2-Oxoglutarate + L-Alanine <=> L-Glutamate + Pyruvate  (cytosol)
   Genes: WP_036273384.1 or WP_036275475.1 or WP_036277345.1

3. Aspartate transaminase, EC 2.6.1.1
   2-Oxoglutarate + L-Aspartate <=> L-Glutamate + Oxaloacetate  (cytosol)
   Genes: WP_036276081.1 or WP_062329673.1 or WP_082769348.1

4. L-asparaginase, EC 3.5.1.38
   L-Asparagine + H2O => L-Aspartate + Ammonium  (periplasm)
   Genes: WP_062328418.1

5. L-asparaginase, EC 3.5.1.38
   L-Asparagine + H2O => L-Aspartate + Ammonium  (cytosol)
   Genes: WP_062328418.1

6. Asparagine synthase (glutamine-hydrolysing), EC 6.3.5.4
   L-Aspartate + ATP + L-Glutamine + H2O => AMP + L-Asparagine + L-Glutamate + H+ + Diphosphate  (cytosol)
   Genes: WP_062327825.1 or WP_062329327.1 or WP_082769096.1

7. L-aspartate oxidase, EC 1.4.3.2
   L-Aspartate + H2O + O2 => Hydrogen peroxide + Ammonium + Oxaloacetate  (cytosol)
   Genes: WP_052142093.1

Genes: WP_062328017.1, WP_036273384.1, WP_036275475.1, WP_036277345.1, WP_062328418.1, WP_062327825.1, WP_062329327.1, WP_082769096.1, WP_052142093.1, WP_036276081.1, WP_062329673.1, WP_082769348.1